Organism: Escherichia coli str. K-12 substr. DH10B
Category: Metabolite Pathway / Metabolic
Propagated by homology from SMP0001001

Reactions among these elements
1. 3-deoxy-D-arabino-heptulosonate-7-phosphate => Phosphate + 3-Dehydroquinate; catalysed by 3-dehydroquinate synthase
2. 3-Dehydroquinate => Water + 3-dehydroshikimate; catalysed by  3-dehydroquinate dehydratase

Proteins
Shikimate transporter; Phospho-2-dehydro-3-deoxyheptonate aldolase, Tyr-sensitive; Phospho-2-dehydro-3-deoxyheptonate aldolase, Trp-sensitive; Phospho-2-dehydro-3-deoxyheptonate aldolase, Phe-sensitive; 3-dehydroquinate synthase; 3-dehydroquinate dehydratase; Quinate/shikimate dehydrogenase; Shikimate dehydrogenase

Genes in the diagram
shiA, aroF, aroH, aroG, aroB, aroD, ydiB, aroE

Compounds and other labels in the diagram
3-Dehydroquinate; 3-dehydroshikimate; 3-deoxy-D-arabino-heptulosonate-7-phosphate; D-Erythrose 4-phosphate; Hydrogen Ion; NADP; NADPH; Phosphate; Phosphoenolpyruvic acid; Shikimic acid; Water

Description
The biosynthesis of shikimate starts with D-Erythrose-4-phosphate getting transformed into 3-deoxy-D-arabino-heptulosonate-7-phosphate through a phospho-2-dehydro-3-deoxyheptonate aldolase. This is followed by a 3-dehydroquinate synthase converting the 3-deoxy-D-arabino-heptulosonate-7-phosphate into a 3-dehydroquinate which in turn is conveted to 3-dehydroshikimate through a 3-dehydroquinate dehydratase. A this point 3-dehydroshikimate can be turned into Shikimic acid through 2 different reactions involving an NADPH driven Quinate/shikimate dehydrogenase or a NADPH driven shikimate dehydrogenase 2. Shikimate can also be transported through a shikimate:H+ symporter.

References
PMID 2857723, PMID 6146618, PMID 6396419, PMID 1677907, PMID 2903857, PMID 9097039, PMID 6125934, PMID 8905232, PMID 9278503, PMID 3009224, PMID 7603433, PMID 3541912, PMID 1826831, PMID 16738553, PMID 3277621, PMID 9524262, PMID 9097040

Pathway: Secondary Metabolites: Shikimate Pathway (SMP0464752, PW483995)